A pathway in Pan troglodytes.

How the pathway is wired (the order is not curated; it follows the arrows of the diagram):
1. Low glucose, hypoxia, ischemia, heat shock -> / (ATP:AMP complex)
2. / (ATP:AMP complex) -> PRKAG3:PRKAA1:PRKAG2:PRKAG1:PRKAB2:PRKAB1:PRKAA2 complex
3. PRKAG3:PRKAA1:PRKAG2:PRKAG1:PRKAB2:PRKAB1:PRKAA2 complex -> (TSC2, TSC1) (PMID 14651849, 15661536)
4. PRKAG3:PRKAA1:PRKAG2:PRKAG1:PRKAB2:PRKAB1:PRKAA2 complex -> SLC2A4RG + MEF2B (PMID 16105857, 19596898)
5. PRKAG3:PRKAA1:PRKAG2:PRKAG1:PRKAB2:PRKAB1:PRKAA2 complex -| RPTOR (PMID 19245654)
6. PRKAG3:PRKAA1:PRKAG2:PRKAG1:PRKAB2:PRKAB1:PRKAA2 complex -| PIK3C3 (PMID 18328803)
7. PRKAG3:PRKAA1:PRKAG2:PRKAG1:PRKAB2:PRKAB1:PRKAA2 complex -> EEF2K
8. PRKAG3:PRKAA1:PRKAG2:PRKAG1:PRKAB2:PRKAB1:PRKAA2 complex -| (GYS1, GYS2) (PMID 2567185, 12502487)
9. PRKAG3:PRKAA1:PRKAG2:PRKAG1:PRKAB2:PRKAB1:PRKAA2 complex -| ELAVL1
10. PRKAG3:PRKAA1:PRKAG2:PRKAG1:PRKAB2:PRKAB1:PRKAA2 complex -> TP53
11. PRKAG3:PRKAA1:PRKAG2:PRKAG1:PRKAB2:PRKAB1:PRKAA2 complex -> PFKFB3 (PMID 11069105, 12392881)
12. PRKAG3:PRKAA1:PRKAG2:PRKAG1:PRKAB2:PRKAB1:PRKAA2 complex -| CRTC2 (PMID 16479585, 19098422)
13. PRKAG3:PRKAA1:PRKAG2:PRKAG1:PRKAB2:PRKAB1:PRKAA2 complex -| HMGCR
14. PRKAG3:PRKAA1:PRKAG2:PRKAG1:PRKAB2:PRKAB1:PRKAA2 complex -| LIPE
15. PRKAG3:PRKAA1:PRKAG2:PRKAG1:PRKAB2:PRKAB1:PRKAA2 complex -| (ACACA, ACACB)
16. PRKAG3:PRKAA1:PRKAG2:PRKAG1:PRKAB2:PRKAB1:PRKAA2 complex -| SREBF1
17. PRKAG3:PRKAA1:PRKAG2:PRKAG1:PRKAB2:PRKAB1:PRKAA2 complex -| HNF4A (PMID 12740371)
18. (TSC2, TSC1) -| MTOR
19. PIK3C3 -> MTOR (dashed line)
20. PIK3C3 -> (RPS6KB1, RPS6KB2) (dashed line)
21. (RPS6KB1, RPS6KB2) -> [Protein synthesis]
22. EEF2K -| EEF2
23. (GYS1, GYS2) -> [Glycogen synthesis]
24. ELAVL1 -> (CCNA2, CCNA1)
25. ELAVL1 -> CDKN1A
26. ELAVL1 -> CCNB1
27. PFKFB3 -> [Glycolysis]
28. CRTC2 -> PPARGC1B (PMID 16364253)
29. PPARGC1B -> [Gluconeogenesis]
30. HMGCR -> [Sterol / isoprenoid synthesis]
31. LIPE -> [Lipolysis]
32. (ACACA, ACACB) -> Malonyl-CoA
33. Malonyl-CoA -| (CPT1B, CPT1A, CPT1C)
34. (CPT1B, CPT1A, CPT1C) -> [Fatty acid oxidation]
35. SREBF1 -> FASN
36. FASN -> [Hepatic fatty acid and VLDL synthesis]
37. HNF4A -> [Hepatic fatty acid and VLDL synthesis]
38. ADIPOQ -> PRKAG3:PRKAA1:PRKAG2:PRKAG1:PRKAB2:PRKAB1:PRKAA2 complex (with (ADIPOR2, ADIPOR1))
39. LEP -> Brain
40. LEP -> PRKAG3:PRKAA1:PRKAG2:PRKAG1:PRKAB2:PRKAB1:PRKAA2 complex (with LEPR)
41. Brain -> (ADRA1B, ADRA1A)
42. Glucose <-> SLC2A4 [vesicle] (with SLC2A4; promoted by PRKAG3:PRKAA1:PRKAG2:PRKAG1:PRKAB2:PRKAB1:PRKAA2 complex; dashed line)
43. INS -> PIK3R3:PIK3R1:PIK3CB:PIK3CA:PIK3CG:PIK3CD:PIK3R2 complex (with INSR)
44. PIK3R3:PIK3R1:PIK3CB:PIK3CA:PIK3CG:PIK3CD:PIK3R2 complex -> AKT1
45. Metformin -> / (ATP:AMP complex)
46. PLCB1 -> Calcium
47. Calcium -> (CAMKK2, CAMKK1)
48. (CAMKK2, CAMKK1) -> PRKAG3:PRKAA1:PRKAG2:PRKAG1:PRKAB2:PRKAB1:PRKAA2 complex
49. STRADA:STRADB:STK11:CAB39 complex -> PRKAG3:PRKAA1:PRKAG2:PRKAG1:PRKAB2:PRKAB1:PRKAA2 complex
50. cAMP -> (PRKACB, PRKACG)
51. (PRKACB, PRKACG) -> PRKAG3:PRKAA1:PRKAG2:PRKAG1:PRKAB2:PRKAB1:PRKAA2 complex
52. (AKT2, AKT1) -| PRKAG3:PRKAA1:PRKAG2:PRKAG1:PRKAB2:PRKAB1:PRKAA2 complex (PMID 16027121)
53. (AKT2, AKT1) -> MTOR:RPTOR complex
54. MTOR:RPTOR complex -> (RPS6KB1, RPS6KB2)
55. MTOR:RPTOR complex -| 4E-BP1 (PMID 9472019)
56. 4E-BP1 -| [Protein synthesis]
57. (MEF2B, SLC2A4RG) drives transcription or translation of SLC2A4

Members (67): TP53, HMGCR, ADRA1B, INS, ELAVL1, CCNA2, CCNA1, CDKN1A, CCNB1, ADRA1A, AKT2, PIK3R3, CAMKK2, ADIPOR2, RPS6KB1, PRKAG3, GYS1, TSC2, PRKAA1, AKT1, ACACA, LEP, SREBF1, INSR, PIK3C3, PRKAG2, MTOR, PRKAG1, PIK3R1, STRADA, PRKAB2, TSC1, PIK3CB, PIK3CA, STRADB, ADIPOR1, PPARGC1B, LIPE, PRKAB1, PLCB1, MEF2B, EEF2K, CPT1B, SLC2A4, FASN, RPS6KB2, CPT1A, CRTC2, HNF4A, LEPR, PFKFB3, PIK3CG, SLC2A4RG, GYS2, CAMKK1, STK11, EEF2, CAB39, CPT1C, PRKACB, PIK3CD, PRKAA2, RPTOR, PIK3R2, ADIPOQ, PRKACG, ACACB

Compounds: Metformin, Glucose, cAMP, ATP, Calcium, AMP, Malonyl-CoA

Pathway name: AMP-activated protein kinase signaling
Pan troglodytes pathway, WikiPathways WP1403
This pathway was inferred from Homo sapiens pathway WP1403.gpml (WP1403_r140847) with a 97.0% conversion rate.
Classified as: signaling pathway; ATP biosynthetic pathway; adenosine monophosphate-activated protein kinase (AMPK) signaling pathway

AMPK signaling pathway, a fuel sensor and regulator, promotes ATP-producing and inhibits ATP-consuming pathways in various tissues. AMPK is a heterotrimer composed of alpha-catalytic and beta and gamma-regulatory subunits. Humans and rodents have two alpha and beta and three gamma isoforms; some genes are subject to alternative splicing increasing the range of possible heterotrimer combinations. Cellular stresses that inhibit ATP production or increase its consumption change the AMP:ATP ratio and activate the pathway. AMPK activation by AMP is not completely understood; the current model states that binding of AMP to the gamma subunit leads to conformational changes that allosterically activate AMPK and render phosphorylated-Thr172 unavailable for inhibitory dephosphorylation. ATP antagonizes the effect of AMP; both AMP and ATP bind in a mutually exclusive manner to the Bateman (CBS) domains of the gamma subunit. The upstream kinase, known as Lkb1, is a complex of one catalytic and two regulatory subunits; Lkb1 is believed to be 'constitutively active'. In certain cell types, Thr172 can be phosphorylated by calmodulin-dependent protein kinase kinases (CAmKK), in turn activated by calcium. A well known role of AMPK is in the regulation of lipid metabolism; it stimulates fatty acids oxidation and inhibits their synthesis. Phosphorylation by AMPK inhibits acetyl-CoA carboxylase (ACC) and results in reduced levels of malonyl-CoA product. Malonyl CoA is a substrate in the de novo synthesis of fatty acids and fatty acids elongation. Importantly, it is also an inhibitor of the carnitine palmitoyl transferase I, required for the transfer of primed cytosolic fatty acids into the mitochondrion where they can undergo degradative beta-oxidation. AMPK inhibits mTOR signaling pathway by activating Tsc2 and downstream of Tsc2 by inhibiting Raptor component of mTOR complex 1 [note that this effect is opposite to Tsc2 phosphorylation and inactivation by PI3K-Akt signaling downstream of insulin]. AMPK is also involved in promoting glucose uptake and utilization and integrates adipokynes and hormonal signals in both the hypothalamus and the periphery with potential impact on energy expenditure and uptake by molecular mechanisms that remain to be established. Due to its roles in fuel regulation, the AMPK pathway is regarded as a potential therapeutic target for diabetes type II, obesity and metabolic syndrome. As a note, drugs used in the treatment of insulin resistance and diabetes can activate AMPK.

AMP-activated protein kinase (AMPK) plays a key role as a master regulator of cellular energy homeostasis. The kinase is activated in response to stresses that deplete cellular ATP supplies such as low glucose, hypoxia, ischemia and heat shock. It exists as a heterotrimeric complex composed of a catalytic α subunit and regulatory β and γ subunits. Binding of AMP to the γ subunit allosterically activates the complex, making it a more attractive substrate for its major upstream AMPK kinase, LKB1. Several studies indicate that signaling through adiponectin, leptin and CAMKKβ may also be important in activating AMPK.

As a cellular energy sensor responding to low ATP levels, AMPK activation positively regulates signaling pathways that replenish cellular ATP supplies. For example, activation of AMPK enhances both the transcription and translocation of GLUT4, resulting in an increase in insulin-stimulated glucose uptake. In addition, it also stimulates catabolic processes such as fatty acid oxidation and glycolysis via inhibition of ACC and activation of PFK2. AMPK negatively regulates several proteins central to ATP consuming processes such as TORC2, glycogen synthase, SREBP-1 and TSC2, resulting in the downregulation or inhibition of gluconeogenesis, glycogen, lipid and protein synthesis. Due to its role as a central regulator of both lipid and glucose metabolism, AMPK is considered to be a key therapeutic target for the treatment of obesity, type II diabetes mellitus, and cancer.

Proteins on this pathway have targeted assays available via the CPTAC Assay Portal.

Linked pathways: Glycogen synthesis; Hepatic fatty acid and VLDL synthesis; Sterol / isoprenoid synthesis; Glycolysis; Lipolysis; Protein synthesis; Gluconeogenesis; Fatty acid oxidation
Diagram labels: PI3 kinase; GLUT4 vesicle; AMP kinase
References:
- Hong YH et al. (2003) AMP-activated protein kinase regulates HNF4alpha transcriptional activity by inhibiting dimer formation and decreasing protein stability. J Biol Chem. PMID 12740371
- Hue L et al. (2002) Insulin and ischemia stimulate glycolysis by acting on the same targets through different and opposing signaling pathways. J Mol Cell Cardiol. PMID 12392881
- Findlay GM et al. (2005) TSC1-2 tumour suppressor and regulation of mTOR signalling: linking cell growth and proliferation? Curr Opin Genet Dev. PMID 15661536
- Holmes BF et al. (2005) Regulation of muscle GLUT4 enhancer factor and myocyte enhancer factor 2 by AMP-activated protein kinase. Am J Physiol Endocrinol Metab. PMID 16105857
- Fu A et al. (2008) Using kinomics to delineate signaling pathways: control of CRTC2/TORC2 by the AMPK family. Cell Cycle. PMID 19098422
- Marsin AS et al. (2000) Phosphorylation and activation of heart PFK-2 by AMPK has a role in the stimulation of glycolysis during ischaemia. Curr Biol. PMID 11069105
- Hahn-Windgassen A et al. (2005) Akt activates the mammalian target of rapamycin by regulating cellular ATP level and AMPK activity. J Biol Chem. PMID 16027121
- Halse R et al. (2003) Regulation of glycogen synthase by glucose and glycogen: a possible role for AMP-activated protein kinase. Diabetes. PMID 12502487
- Murgia M et al. (2009) Multiple signalling pathways redundantly control glucose transporter GLUT4 gene transcription in skeletal muscle. J Physiol. PMID 19596898
- Inoki K et al. (2003) TSC2 mediates cellular energy response to control cell growth and survival. Cell. PMID 14651849
- Cheng A et al. (2006) More TORC for the gluconeogenic engine. Bioessays. PMID 16479585
- Gingras AC et al. (1998) 4E-BP1, a repressor of mRNA translation, is phosphorylated and inactivated by the Akt(PKB) signaling pathway. Genes Dev. PMID 9472019
- Viana R et al. (2008) Role of AMP-activated protein kinase in autophagy and proteasome function. Biochem Biophys Res Commun. PMID 18328803
- Lee WJ et al. (2006) AMPK activation increases fatty acid oxidation in skeletal muscle by activating PPARalpha and PGC-1. Biochem Biophys Res Commun. PMID 16364253
- Carling D et al. (1989) The substrate and sequence specificity of the AMP-activated protein kinase. Phosphorylation of glycogen synthase and phosphorylase kinase. Biochim Biophys Acta. PMID 2567185
- Shaw RJ (2009) LKB1 and AMP-activated protein kinase control of mTOR signalling and growth. Acta Physiol (Oxf). PMID 19245654